A KEGG organism pathway
Organism: Myroides profundi (Prokaryotes > Bacteria > Bacteroidota > Myroides)
Genes are placed on KEGG's reference pathway by orthology. The organism may not use every step.

Reaction sequence 1
1) Dimethylallyl diphosphate + Isopentenyl diphosphate => Geranyl diphosphate. Dimethylallyl diphosphate + Isopentenyl diphosphate <=> Diphosphate + Geranyl diphosphate (R01658, EC 2.5.1.1). Catalysed by geranylgeranyl diphosphate synthase, type II: MPR_0472.
2) Geranyl diphosphate + Isopentenyl diphosphate => trans,trans-Farnesyl diphosphate. Geranyl diphosphate + Isopentenyl diphosphate <=> Diphosphate + trans,trans-Farnesyl diphosphate (R02003, EC 2.5.1.10). Catalysed by geranylgeranyl diphosphate synthase, type II: MPR_0472.
3) trans,trans-Farnesyl diphosphate + Isopentenyl diphosphate => Geranylgeranyl diphosphate. trans,trans-Farnesyl diphosphate + Isopentenyl diphosphate <=> Diphosphate + Geranylgeranyl diphosphate (R02061, EC 2.5.1.29). Catalysed by geranylgeranyl diphosphate synthase, type II: MPR_0472.

Reaction sequence 2 (genes listed for only part of it)
1) Acetyl-CoA <=> Acetoacetyl-CoA. 2 Acetyl-CoA <=> CoA + Acetoacetyl-CoA (R00238, EC 2.3.1.9). Catalysed by acetyl-CoA C-acetyltransferase: MPR_0827, MPR_2814.
2) Acetoacetyl-CoA + Acetyl-CoA => (S)-3-Hydroxy-3-methylglutaryl-CoA. (S)-3-Hydroxy-3-methylglutaryl-CoA + CoA <=> Acetyl-CoA + H2O + Acetoacetyl-CoA (R01978, EC 2.3.3.10). Catalysed by hydroxymethylglutaryl-CoA synthase: MPR_1283.
3) (S)-3-Hydroxy-3-methylglutaryl-CoA => (R)-Mevalonate. Reaction R02082. No gene is listed for this step.
4) (R)-Mevalonate => (R)-5-Phosphomevalonate. ATP + (R)-Mevalonate <=> ADP + (R)-5-Phosphomevalonate (R02245, EC 2.7.1.36). Catalysed by mevalonate kinase: MPR_0414.
5) (R)-5-Phosphomevalonate => (R)-5-Diphosphomevalonate. Reaction R03245. No gene is listed for this step.
6) (R)-5-Diphosphomevalonate => Isopentenyl diphosphate. ATP + (R)-5-Diphosphomevalonate <=> ADP + Orthophosphate + Isopentenyl diphosphate + CO2 (R01121, EC 4.1.1.33). Catalysed by diphosphomevalonate decarboxylase: MPR_0409.
7) Isopentenyl diphosphate <=> Dimethylallyl diphosphate (R01123, EC 5.3.3.2). Catalysed by isopentenyl-diphosphate Delta-isomerase: MPR_2925.

Further reactions
(S)-3-Hydroxy-3-methylglutaryl-CoA <=> (R)-Mevalonate. (R)-Mevalonate + CoA + 2 NAD+ <=> (S)-3-Hydroxy-3-methylglutaryl-CoA + 2 NADH + 2 H+ (R02081, EC 1.1.1.88). Catalysed by hydroxymethylglutaryl-CoA reductase: MPR_0385.
D-Glyceraldehyde 3-phosphate + Pyruvate <=> 1-Deoxy-D-xylulose 5-phosphate. Pyruvate + D-Glyceraldehyde 3-phosphate <=> 1-Deoxy-D-xylulose 5-phosphate + CO2 (R05636, EC 2.2.1.7). Catalysed by 1-deoxy-D-xylulose-5-phosphate synthase: MPR_0500.
trans,trans-Farnesyl diphosphate => di-trans,poly-cis-Undecaprenyl diphosphate. trans,trans-Farnesyl diphosphate + 8 Isopentenyl diphosphate <=> di-trans,poly-cis-Undecaprenyl diphosphate + 8 Diphosphate (R06447, EC 2.5.1.31). Catalysed by undecaprenyl diphosphate synthase: MPR_0564.
trans,trans-Farnesyl diphosphate => all-trans-Octaprenyl diphosphate. trans,trans-Farnesyl diphosphate + 5 Isopentenyl diphosphate <=> all-trans-Octaprenyl diphosphate + 5 Diphosphate (R09248, EC 2.5.1.90). Catalysed by octaprenyl-diphosphate synthase: MPR_3460.

Name of this pathway: Terpenoid backbone biosynthesis - Myroides profundi
KEGG pathway mpw00900
Class: Metabolism > Metabolism of terpenoids and polyketides

Modules complete in this genome
C10-C20 isoprenoid biosynthesis, bacteria (M00364)
